Organism: Lotus japonicus
Source: MapMan bin assignment (MapMan store resource 543)

Genes assigned to this bin (1):
- lotjagi4g1v0195000

MapMan bin: RNA processing > RNA modification > tRNA maturation > tRNA methylation > tRNA guanine-methyltransferase (TRM3)
Identifier: 16.2.4.12.8
Parent bin: RNA processing > RNA modification > tRNA maturation > tRNA methylation
